EMBL GEMs Nocardia puris NBRC 108233: Glycolysis / Gluconeogenesis
Organism: Nocardia puris NBRC 108233
20 reactions and 33 genes.
The model file names no subsystems; reactions are grouped by the subsystem or pathway that their identifiers have in BiGG, VMH, KEGG or MetaCyc, so a group may be only a fragment of its pathway.

reaction | equation | compartment | EC | gene rule | PMID
ALCD2y: Alcohol dehydrogenase (ethanol, NADP) | Ethanol + Nicotinamide adenine dinucleotide phosphate ⇌ Acetaldehyde + H+ + Nicotinamide adenine dinucleotide phosphate - reduced | cytosol | 1.1.1.1, 1.1.1.184, 1.1.1.2 | WP_067505859.1 or WP_067508196.1 or WP_067514542.1 | -
ENO: Enolase | D-Glycerate 2-phosphate ⇌ H2O + Phosphoenolpyruvate | cytosol | 4.2.1.11 | WP_067508154.1 | -
PYK: Pyruvate kinase | ADP + H+ + Phosphoenolpyruvate → ATP + Pyruvate | cytosol | 2.7.1.40 | WP_084537474.1 | -
LDH_L: L-lactate dehydrogenase | L-Lactate + Nicotinamide adenine dinucleotide ⇌ H+ + Nicotinamide adenine dinucleotide - reduced + Pyruvate | cytosol | 1.1.1.27 | WP_067514283.1 | -
PDH: Pyruvate dehydrogenase | Coenzyme A + Nicotinamide adenine dinucleotide + Pyruvate → Acetyl-CoA + CO2 + Nicotinamide adenine dinucleotide - reduced | cytosol | 2.3.1.12 | WP_067511359.1 and WP_067511377.1 and WP_067513958.1 | -
PPS: Phosphoenolpyruvate synthase | ATP + H2O + Pyruvate → AMP + 2 H+ + Phosphoenolpyruvate + Phosphate | cytosol | 2.7.9.2 | WP_067514040.1 or WP_084537947.1 | -
FBA: Fructose-bisphosphate aldolase | D-Fructose 1,6-bisphosphate ⇌ Dihydroxyacetone phosphate + Glyceraldehyde 3-phosphate | cytosol | 4.1.2.13 | WP_067513108.1 | -
TPI: Triose-phosphate isomerase | Dihydroxyacetone phosphate ⇌ Glyceraldehyde 3-phosphate | cytosol | 5.3.1.1 | WP_067509551.1 | -
FBP: Fructose-bisphosphatase | D-Fructose 1,6-bisphosphate + H2O → D-Fructose 6-phosphate + Phosphate | cytosol | 3.1.3.11 | WP_067501655.1 or WP_067508299.1 or WP_084538201.1 | -
PGI: Glucose-6-phosphate isomerase | D-Glucose 6-phosphate ⇌ D-Fructose 6-phosphate | cytosol | 5.3.1.9 | WP_067513365.1 | -
GCCc: Glycine-cleavage complex | Nicotinamide adenine dinucleotide + Dihydrolipolprotein → H+ + Nicotinamide adenine dinucleotide - reduced + Lipoylprotein | cytosol | 1.8.1.4 | WP_067510668.1 and WP_067513342.1 | -
HEX1: Hexokinase (D-glucose:ATP) | ATP + D-Glucose → ADP + D-Glucose 6-phosphate + H+ | cytosol | 2.7.1.2 | WP_067505994.1 or WP_067508420.1 or WP_067511113.1 | -
PEPCK_re: PEPCK re | GTP + Oxaloacetate → CO2 + GDP + Phosphoenolpyruvate | cytosol | 4.1.1.32 | WP_067503462.1 | -
PGM: Phosphoglycerate mutase | D-Glycerate 2-phosphate ⇌ 3-Phospho-D-glycerate | cytosol | 5.4.2.12 | WP_067501778.1 or WP_067506414.1 or WP_067511352.1 or WP_067511622.1 | -
PGK: Phosphoglycerate kinase | 3-Phospho-D-glycerate + ATP ⇌ 3-Phospho-D-glyceroyl phosphate + ADP | cytosol | 2.7.2.3 | WP_067509552.1 | -
GLBRAN2: 1,4-alpha-glucan branching enzyme (glycogen -> bglycogen) | Glycogen → Branching glycogen | cytosol | 2.4.1.18 | WP_067512611.1 | -
GLDBRAN2: Glycogen debranching enzyme (bglycogen -> glycogen) | Branching glycogen → Glycogen | cytosol | 2.4.1.18 | WP_067514077.1 | -
GLCP: Glycogen phosphorylase | Glycogen + Phosphate → D-Glucose 1-phosphate | cytosol | - | WP_067512611.1 or WP_067512615.1 | -
GLGC: Glucose-1-phosphate adenylyltransferase | ATP + D-Glucose 1-phosphate + H+ → ADPglucose + Diphosphate | cytosol | 2.7.7.27 | WP_067508476.1 or WP_067510825.1 | -
GLCS1: Glycogen synthase (ADPGlc) | ADPglucose → ADP + Glycogen + H+ | cytosol | 2.4.1.21 | - | -